DTDP-L-rhamnose biosynthesis in Tepidiphilus thermophilus

Class: Carbohydrate biosynthesis. Proteins placed by automatic annotation (unreviewed entries).

Member: dTDP-4-dehydrorhamnose 3,5-epimerase (EC 5.1.3.13). Genes: Ga0061068_101145 (A0A0K6IPD9)
  dTDP-4-dehydro-6-deoxy-alpha-D-glucose = dTDP-4-dehydro-beta-L-rhamnose [RHEA:16969]
Member: dTDP-4-dehydrorhamnose reductase (EC 1.1.1.133). Genes: Ga0061068_101143 (A0A0K6IPD5)
  dTDP-beta-L-rhamnose + NADP(+) = dTDP-4-dehydro-beta-L-rhamnose + NADPH + H(+) [RHEA:21796]
